# Two-component system - Candidatus Fermentithermobacillus carboniphilus
KEGG pathway fcz02020
Organism: Candidatus Fermentithermobacillus carboniphilus (Prokaryotes > Bacteria > other Bacillota > Fermentithermobacillus)
Projected from a reference pathway through KEGG orthologs, so not all of it need apply to this organism.
Only part of this genome's gene assignments is listed here.
Class: Environmental Information Processing > Signal transduction

Two-component signal transduction systems enable bacteria to sense, respond, and adapt to changes in their environment or in their intracellular state. Each two-component system consists of a sensor protein-histidine kinase (HK) and a response regulator (RR). In the prototypical two-component pathway, the sensor HK phosphorylates its own conserved His residue in response to a signal(s) in the environment. Subsequently, the phosphoryl group of HK is transferred onto a specific Asp residue on the RR. The activated RR can then effect changes in cellular physiology, often by regulating gene expression. Two-component pathways thus often enable cells to sense and respond to stimuli by inducing changes in transcription.

Interactions and regulation (reference wiring, genes placed by orthology)
* Key: -> activation, -| inhibition, => induced expression, =| repressed expression, --- binding, -+- dissociation, ..> indirect effect, -/- lost interaction, ... state change.
* (S)-Malate is linked to dcuS (relation type not given)

Genes
* IMF26_09820: NAD-dependent malic enzyme [K00027; EC 1.1.1.38]
* IMF26_05830: protein-glutamate O-methyltransferase CheR [K00575; EC 2.1.1.80]
* IMF26_10520: acetyl-CoA C-acetyltransferase [K00626; EC 2.3.1.9]
* IMF26_00140: alkaline phosphatase [K01077; EC 3.1.3.1]
* kdpB (IMF26_03275): potassium-transporting ATPase ATP-binding subunit [K01547; EC 7.2.2.6]
* kdpC (IMF26_03280): potassium-transporting ATPase KdpC subunit [K01548]
* citF (IMF26_08890): citrate lyase subunit alpha / citrate CoA-transferase [K01643; EC 2.8.3.10]
* citD (IMF26_08880): citrate lyase subunit gamma (acyl carrier protein) [K01646]
* wecB (IMF26_07495): UDP-N-acetylglucosamine 2-epimerase (non-hydrolysing) [K01791; EC 5.1.3.14]
* glnA (IMF26_00560): glutamine synthetase [K01915; EC 6.3.1.2]
* cpaB (IMF26_08945): pilus assembly protein CpaB [K02279]
* cpaB (IMF26_10255): pilus assembly protein CpaB [K02279]
* IMF26_10260: P-loop NTPase [K02282]
* dnaA (IMF26_07025): chromosomal replication initiator protein [K02313]
* flgM (IMF26_07615): negative regulator of flagellin synthesis FlgM [K02398]
* IMF26_00425: flagellar motor protein [K02556]
* rpoN (IMF26_08015): RNA polymerase sigma-54 factor [K03092]
* IMF26_05835: chemotaxis response regulator protein-glutamate methylesterase [K03412; EC 3.1.1.61, 3.5.1.44]
* spo0A (IMF26_02255): two-component system, response regulator, stage 0 sporulation protein A [K07699]
* dcuS (IMF26_08865): two-component system, CitB family, sensor histidine kinase MalK [K11614; EC 2.7.13.3]
* IMF26_08900: triphosphoribosyl-dephospho-CoA synthase [K13927; EC 2.7.7.61, 2.4.2.52]
